Organism: Gimesia panareensis. Proteins placed by automatic annotation (unreviewed entries).

Member: UDP-3-O-(3-hydroxymyristoyl)glucosamine N-acyltransferase (EC 2.3.1.191). Genes: lpxD (Enr10x_11850, A0A517Q2N6)
  a UDP-3-O-[(3R)-3-hydroxyacyl]-alpha-D-glucosamine + a (3R)-hydroxyacyl-[ACP] = a UDP-2-N,3-O-bis[(3R)-3-hydroxyacyl]-alpha-D-glucosamine + holo-[ACP] + H(+) [RHEA:53836]

Pathway: LPS lipid A biosynthesis (bacterial outer membrane biogenesis) in Gimesia panareensis.
